A KEGG organism pathway
Organism: Hyaena hyaena (striped hyena) (Eukaryotes > Animals > Mammals > Carnivora)
Genes are placed on KEGG's reference pathway by orthology. The organism may not use every step.

Reaction sequence 1
(1) Lactosylceramide => GM3. CMP-N-acetylneuraminate + Lactosylceramide <=> CMP + GM3 (R05937, EC 2.4.3.9). Catalysed by lactosylceramide alpha-2,3-sialyltransferase (sialyltransferase 9): ST3GAL5 (120245540).
(2) GM3 => GD3. CMP-N-acetylneuraminate + GM3 <=> CMP + GD3 (R05940, EC 2.4.3.8). Catalysed by alpha-N-acetylneuraminate alpha-2,8-sialyltransferase (sialyltransferase 8A): ST8SIA1 (120236008).
(3) GD3 => GT3. CMP-N-acetylneuraminate + GD3 <=> CMP + GT3 (R05947, EC 2.4.3.8). Catalysed by alpha-N-acetyl-neuraminate alpha-2,8-sialyltransferase (sialyltransferase 8E): ST8SIA5 (120229715); alpha-N-acetylneuraminate alpha-2,8-sialyltransferase (sialyltransferase 8A): ST8SIA1.

Further reactions
* Lactosylceramide => GA2. UDP-N-acetyl-D-galactosamine + Lactosylceramide <=> UDP + GA2 (R05938, EC 2.4.1.92). Catalysed by (N-Acetylneuraminyl)-galactosylglucosylceramide N-acetylgalactosaminyltransferase: B4GALNT1 (120248004).
* GA2 => Asialo-GM1. UDP-D-galactose + GA2 <=> UDP + Asialo-GM1 (R05956, EC 2.4.1.62). Catalysed by ganglioside galactosyltransferase: B3GALT4 (120238195).
* Asialo-GM1 => GM1b. CMP-N-acetylneuraminate + Asialo-GM1 <=> CMP + GM1b (R05957, EC 2.4.3.2). Catalysed by beta-galactoside alpha-2,3-sialyltransferase (sialyltransferase 4A): ST3GAL1 (120237048); beta-galactoside alpha-2,3-sialyltransferase (sialyltransferase 4B): ST3GAL2 (120225269).
* GM1b => GD1c. CMP-N-acetylneuraminate + GM1b <=> CMP + GD1c (R05958). Catalysed by alpha-N-acetyl-neuraminate alpha-2,8-sialyltransferase (sialyltransferase 8E): ST8SIA5.
* GM1b => GD1a. CMP-N-acetylneuraminate + GM1b <=> CMP + GD1a (R05959, EC 2.4.3.7). Catalysed by N-acetylgalactosaminide alpha-2,6-sialyltransferase (sialyltransferase 7C): ST6GALNAC3 (120226552); N-acetylgalactosaminide alpha-2,6-sialyltransferase (sialyltransferase 7D): ST6GALNAC4 (120230099); N-acetylgalactosaminide alpha-2,6-sialyltransferase (sialyltransferase 7E): ST6GALNAC5 (120248632); N-acetylgalactosaminide alpha-2,6-sialyltransferase (sialyltransferase 7F): ST6GALNAC6 (120230098).
* GM3 => GM2. UDP-N-acetyl-D-galactosamine + GM3 <=> UDP + GM2 (R05939, EC 2.4.1.92). Catalysed by (N-Acetylneuraminyl)-galactosylglucosylceramide N-acetylgalactosaminyltransferase: B4GALNT1.
* GM2 => GM1. UDP-D-galactose + GM2 <=> UDP + GM1 (R05941, EC 2.4.1.62). Catalysed by ganglioside galactosyltransferase: B3GALT4.
* GM1 => GD1a. CMP-N-acetylneuraminate + GM1 <=> CMP + GD1a (R05942, EC 2.4.3.2). Catalysed by beta-galactoside alpha-2,3-sialyltransferase (sialyltransferase 4A): ST3GAL1; beta-galactoside alpha-2,3-sialyltransferase (sialyltransferase 4B): ST3GAL2.
* GD1a => GT1a. CMP-N-acetylneuraminate + GD1a <=> CMP + GT1a (R05943, EC 2.4.3.-). Catalysed by alpha-N-acetyl-neuraminate alpha-2,8-sialyltransferase (sialyltransferase 8E): ST8SIA5.
* GD1a => GT1aalpha. CMP-N-acetylneuraminate + GD1a <=> CMP + GT1aalpha (R05945). Catalysed by N-acetylgalactosaminide alpha-2,6-sialyltransferase (sialyltransferase 7F): ST6GALNAC6.
* GM1 => GM2. GM1 + H2O <=> GM2 + D-Galactose (R06010, EC 3.2.1.23). Catalysed by beta-galactosidase: GLB1 (120246256).
* GM2 => GM3. GM2 + H2O <=> GM3 + N-Acetyl-D-galactosamine (R06004, EC 3.2.1.52). Catalysed by hexosaminidase: HEXA (120235507), HEXB (120238369).
* GD3 => GD2. UDP-N-acetyl-D-galactosamine + GD3 <=> UDP + GD2 (R05946, EC 2.4.1.92). Catalysed by (N-Acetylneuraminyl)-galactosylglucosylceramide N-acetylgalactosaminyltransferase: B4GALNT1.
* GD2 => GD1b. UDP-D-galactose + GD2 <=> UDP + GD1b (R05948, EC 2.4.1.62). Catalysed by ganglioside galactosyltransferase: B3GALT4.
* GD1b => GT1b. CMP-N-acetylneuraminate + GD1b <=> CMP + GT1b (R05949, EC 2.4.3.2). Catalysed by beta-galactoside alpha-2,3-sialyltransferase (sialyltransferase 4A): ST3GAL1; beta-galactoside alpha-2,3-sialyltransferase (sialyltransferase 4B): ST3GAL2.
* GT1b => GQ1b. CMP-N-acetylneuraminate + GT1b <=> CMP + GQ1b (R05950, EC 2.4.99.-). Catalysed by alpha-N-acetyl-neuraminate alpha-2,8-sialyltransferase (sialyltransferase 8E): ST8SIA5.
* GT1b => GQ1balpha. CMP-N-acetylneuraminate + GT1b <=> CMP + GQ1balpha (R05951). Catalysed by N-acetylgalactosaminide alpha-2,6-sialyltransferase (sialyltransferase 7F): ST6GALNAC6.
* GT3 => GT2. UDP-N-acetyl-D-galactosamine + GT3 <=> UDP + GT2 (R05952, EC 2.4.1.92). Catalysed by (N-Acetylneuraminyl)-galactosylglucosylceramide N-acetylgalactosaminyltransferase: B4GALNT1.
* GT2 => GT1c. UDP-D-galactose + GT2 <=> UDP + GT1c (R05953, EC 2.4.1.62). Catalysed by ganglioside galactosyltransferase: B3GALT4.

Other genes on the map
* SLC33A1 (120234266): MFS transporter, PAT family, solute carrier family 33 (acetyl-CoA transportor), member 1 [K03372; EC 2.3.1.-]

Name of this pathway: Glycosphingolipid biosynthesis - ganglio series - Hyaena hyaena (striped hyena)
KEGG pathway hhv00604
Class: Metabolism > Glycan biosynthesis and metabolism

Modules complete in this genome
* Glycosphingolipid biosynthesis, ganglio series, LacCer => GT3 (M00069)
